KBase model GCF_000023985.1: Pentose phosphate pathway
Organism: Methanocaldococcus fervens AG86
6 reactions and 7 genes.
The model file names no subsystems; reactions are grouped by the subsystem or pathway that their identifiers have in BiGG, VMH, KEGG or MetaCyc, so a group may be only a fragment of its pathway.

- Glyceraldehyde3-phosphate + Sedoheptulose7-phosphate <=> D-fructose-6-phosphate + D-Erythrose4-phosphate in the cytosol. sedoheptulose-7-phosphate:D-glyceraldehyde-3-phosphate glyceronetransferase (EC 2.2.1.2), encoded by fsa [MEFER_RS04260].
- Glyceraldehyde3-phosphate + Sedoheptulose7-phosphate <=> ribose-5-phosphate + D-Xylulose5-phosphate in the cytosol. Sedoheptulose-7-phosphate:D-glyceraldehyde-3-phosphate glycolaldehyde transferase (EC 2.2.1.1), encoded by MEFER_RS03110 or MEFER_RS03100.
- ribose-5-phosphate <=> D-Ribulose5-phosphate in the cytosol. D-ribose-5-phosphate aldose-ketose-isomerase (EC 5.3.1.6), encoded by rpiA [MEFER_RS07670].
- D-Ribulose5-phosphate <=> D-Xylulose5-phosphate in the cytosol. D-Ribulose-5-phosphate 3-epimerase (EC 5.1.3.1), encoded by rpe [MEFER_RS03105].
- Formaldehyde + D-Ribulose5-phosphate <=> D-arabino-6-Phospho-hex-3-ulose in the cytosol. D-arabino-hex-3-ulose-6-phosphate formaldehyde-lyase (D-ribulose-5-phosphate-forming) (EC 4.1.2.43), encoded by MEFER_RS05125.
- ATP + ribose-5-phosphate <=> AMP + H+ + PRPP in the cytosol. ATP:D-ribose-5-phosphate diphosphotransferase (EC 2.7.6.1), encoded by MEFER_RS06865.

Genes: rpiA, rpe, MEFER_RS05125, fsa, MEFER_RS06865, MEFER_RS03110, MEFER_RS03100